One subsystem of EMBL GEMs Propionivibrio dicarboxylicus DSM 5885, a genome-scale metabolic model of Propionivibrio dicarboxylicus DSM 5885: 114 reactions and 115 genes.
The model file names no subsystems; reactions are grouped by the subsystem or pathway that their identifiers have in BiGG, VMH, KEGG or MetaCyc, so a group may be only a fragment of its pathway.

- H2O + 2-Hydroxyhepta-2-4-dienedioate -> 2,4-Dihydroxyhept-2-enedioate in the cytosol. 2hh24dd hydratase, encoded by WP_091934844.1.
- 2,4-Dihydroxyhept-2-enedioate -> Pyruvate + Succinic semialdehyde in the cytosol. 2,4-dihydroxyhept-2-ene-1,7-dioic acid aldolase (EC 4.1.2.52), encoded by WP_091937585.1.
- 2-Dehydro-3-deoxy-D-galactonate 6-phosphate <-> Glyceraldehyde 3-phosphate + Pyruvate in the cytosol. 2-dehydro-3-deoxy-6-phosphogalactonate aldolase (EC 4.1.2.55), encoded by WP_091939048.1.
- D-Tagatose 1,6-biphosphate <-> Dihydroxyacetone phosphate + Glyceraldehyde 3-phosphate in the cytosol. Tagatose-bisphosphate aldolase (EC 4.1.2.40), encoded by WP_091937514.1.
- Dihydroxyacetone phosphate + H2O -> Dihydroxyacetone + Phosphate in the cytosol. Alkaline phosphatase (EC 3.1.3.2), encoded by WP_091937198.1 or WP_091937703.1.
- L-Fuculose 1-phosphate <-> Dihydroxyacetone phosphate + L-Lactaldehyde in the cytosol. L-fuculose 1-phosphate aldolase (EC 4.1.2.17), encoded by WP_091936970.1 or WP_091937822.1.
- Glycerol 3-phosphate + NADP+ <-> Dihydroxyacetone phosphate + H+ + NADPH in the cytosol. Glycerol-3-phosphate dehydrogenase (NADP) (EC 1.1.1.94), encoded by WP_091938725.1.
- H+ + L-Lactaldehyde + NADH <-> (S)-Propane-1,2-diol + NAD+ in the cytosol. Lacaldehyde reductase (S-propane-1,2-diol forming) (EC 1.1.1.77), encoded by WP_091940077.1.
- Methylisocitrate <-> Pyruvate + Succinate in the cytosol. Methylisocitrate lyase (EC 4.1.3.30), encoded by WP_091940404.1.
- Succinyl-CoA + 3-Methylbutanoic acid <-> Succinate + Isovaleryl-CoA in the cytosol. 3-oxoacid CoA-transferase (Succinyl-CoA: 3-methylbutanoate), encoded by WP_091938389.1.
- 4-Methyl-2-oxopentanoate + CoA + Ferredoxin (oxidized form 4:2) <-> CO2 + H+ + Isovaleryl-CoA + Ferredoxin (reduced form 4:2) in the cytosol. 4-methyl-2-oxopentaoate dehydrogenase (ferredoxin), no gene assigned.
- Butanal + H2O + Ferredoxin (oxidized form 4:2) <-> Butyrate (n-C4:0) + 3 H+ + Ferredoxin (reduced form 4:2) in the cytosol. Butyraldehyde:ferredoxin oxidoreductase, encoded by WP_091931882.1.
- Acetyl-CoA + Butyrate (n-C4:0) -> Acetate + Butanoyl-CoA in the cytosol. Acetyl-CoA:butyrate-CoA transferase (EC 2.8.3.8), encoded by WP_091938862.1 and WP_091939212.1.
- Propanoyl-CoA + Succinate -> Propionate (n-C3:0) + Succinyl-CoA in the cytosol. Propanoyl-CoA: succinate CoA-transferase (EC 2.8.3.1), encoded by WP_091937830.1.
- ATP + CoA + Propionate (n-C3:0) -> ADP + Phosphate + Propanoyl-CoA in the cytosol. Acetate-CoA ligase (ADP-forming) (EC 6.2.1.13), no gene assigned.
- H2O + Oxaloacetate + Propanoyl-CoA -> 2-Methylcitrate + CoA + H+ in the cytosol. 2-methylcitrate synthase (EC 2.3.3.5), no gene assigned.
- 2-Methylcitrate -> Cis-2-Methylaconitate + H2O in the cytosol. 2-methylcitrate dehydratase (EC 4.2.1.79), no gene assigned.
- Cis-2-Methylaconitate + H2O <-> Methylisocitrate in the cytosol. 2-methylisocitrate dehydratase (EC 4.2.1.99), encoded by WP_091935194.1 or WP_091938856.1 or WP_091940408.1.
- Phosphate + Propanoyl-CoA -> CoA + Propanoyl phosphate in the cytosol. Phosphate acetyltransferase (EC 2.3.1.8), encoded by WP_091939274.1.
- ADP + Propanoyl phosphate <-> ATP + Propionate (n-C3:0) in the cytosol. Propionate kinase (EC 2.7.2.15), encoded by WP_091936673.1.
- Succinyl-CoA -> (S)-Methylmalonyl-CoA in the cytosol. Methylmalonyl-CoA mutase, encoded by WP_091939955.1.
- H+ + (S)-Methylmalonyl-CoA -> CO2 + Propanoyl-CoA in the cytosol. Methylmalonyl-CoA decarboxylase (EC 4.1.1.9), encoded by WP_091934228.1 or WP_091938854.1.
- (R)-Methylmalonyl-CoA <-> (S)-Methylmalonyl-CoA in the cytosol. Methylmalonyl-CoA epimerase (EC 5.1.99.1), encoded by WP_091933246.1.
- Succinyl-CoA -> (R)-Methylmalonyl-CoA in the cytosol. Methylmalonyl-CoA mutase (EC 5.4.99.2), encoded by WP_091936385.1 or WP_091939955.1.
- 3-(3-hydroxy-phenyl)propionate + H+ + NADH + O2 -> 3-(2,3-Dihydroxyphenyl)propanoate + H2O + NAD+ in the cytosol. 3-(3-hydroxy-phenyl)propionate hydroxylase (EC 1.14.13.127), no gene assigned.
- 3-(2,3-Dihydroxyphenyl)propanoate + O2 -> H+ + 2-Hydroxy-6-oxonona-2,4-diene-1,9-dioate in the cytosol. 2,3-dihydroxypheylpropionate 1,2-dioxygenase (EC 1.13.11.16), no gene assigned.
- H2O + 2-Hydroxy-6-oxonona-2,4-diene-1,9-dioate -> H+ + 2-Oxopent-4-enoate + Succinate in the cytosol. 2-hydroxy-6-ketonona-2,4-dienedioic acid hydrolase (EC 3.7.1.14), no gene assigned.
- H2O + 2-Oxopent-4-enoate -> 4-Hydroxy-2-oxopentanoate in the cytosol. 2-oxopent-4-enoate hydratase (EC 4.2.1.80), no gene assigned.
- 4-Hydroxy-2-oxopentanoate -> Acetaldehyde + Pyruvate in the cytosol. 4-hydroxy-2-oxopentanoate aldolase (EC 4.1.3.39), encoded by WP_091940603.1.
- Acetaldehyde + H2O + Ferredoxin (oxidized form 4:2) -> Acetate + 3 H+ + Ferredoxin (reduced form 4:2) in the cytosol. Acetaldehyde:ferredoxin oxidoreductase, encoded by WP_091931882.1.
- 5-Dehydro-D-gluconate + H+ + NADPH <-> D-Gluconate + NADP+ in the cytosol. 5-dehydro-D-gluconate reductase (EC 1.1.1.69), encoded by WP_091934643.1.
- ATP + D-Gluconate -> 6-Phospho-D-gluconate + ADP + H+ in the cytosol. Gluconokinase (EC 2.7.1.12), encoded by WP_091939080.1.
- D-Ribulose 5-phosphate <-> D-Arabinose 5-phosphate in the cytosol. Arabinose-5-phosphate isomerase (EC 5.3.1.13), encoded by WP_091939619.1.
- Acetoacetate + Acetyl-CoA -> Acetoacetyl-CoA + Acetate in the cytosol. Acetyl-CoA:acetoacetyl-CoA transferase (EC 2.8.3.8), encoded by WP_091938862.1 and WP_091939212.1.
- N-acetylmuramate 6-phosphate + H2O -> N-Acetyl-D-glucosamine 6-phosphate + D-Lactate in the cytosol. N-acetylmuramate 6-phosphate hydrolase (EC 4.2.1.126), no gene assigned.
- N-Acetyl-D-mannosamine 6-phosphate <-> N-Acetyl-D-glucosamine 6-phosphate in the cytosol. N-acetylmannosamine 6-phosphate epimerase (EC 5.1.3.9), no gene assigned.
- N-Acetylneuraminate -> N-Acetyl-D-mannosamine + Pyruvate in the cytosol. N-Acetylneuraminate lyase (EC 4.1.3.3), encoded by WP_091931812.1.
- N-Acetyl-D-mannosamine + ATP -> N-Acetyl-D-mannosamine 6-phosphate + ADP + H+ in the cytosol. N-acetyl-D-mannosamine kinase (EC 2.7.1.60), encoded by WP_091932325.1.
- Methanol + NAD+ <-> Formaldehyde + H+ + NADH in the cytosol. Alcohol dehydrogenase (methanol) (EC 1.1.1.244), encoded by WP_091940080.1.
- D-Glyceraldehyde + H+ + NADH <-> Glycerol + NAD+ in the cytosol. Alcohol dehydrogenase (glycerol) (EC 1.1.1.72), encoded by WP_091940077.1.
- Glycerol + NAD+ -> Dihydroxyacetone + H+ + NADH in the cytosol. Glycerol dehydrogenase (EC 1.1.1.6), encoded by WP_091933976.1.
- ATP + Glycerol -> ADP + Glycerol 3-phosphate + H+ in the cytosol. Glycerol kinase (EC 2.7.1.30), encoded by WP_091939801.1.
- NAD+ + Butanol <-> Butanal + H+ + NADH in the cytosol. Alcohol dehydrogenase (butanol) (EC 1.1.1, 1.1.1.-), encoded by WP_091940077.1 or WP_091940080.1.
- Allantoate + 2 H+ + 2 H2O -> CO2 + 2 Ammonium + (-)-Ureidoglycolate in the cytosol. Allantoate amidohydrolase (EC 3.5.3.9), encoded by WP_091936383.1 or WP_091938364.1.
- D-Altronate -> 2-Dehydro-3-deoxy-D-gluconate + H2O in the cytosol. Altronate hydrolase (EC 4.2.1.7), encoded by WP_091939129.1.
- 2-Dehydro-3-deoxy-D-gluconate + ATP -> 2-Dehydro-3-deoxy-D-gluconate 6-phosphate + ADP + H+ in the cytosol. 2-dehydro-3-deoxygluconokinase (EC 2.7.1.45), encoded by WP_091939125.1.
- D Arabinose <-> D-Ribulose in the cytosol. L-fucose isomerase (EC 5.3.1.3), encoded by WP_091939940.1.
- L-ascorbate-6-phosphate + H2O -> 3-keto-L-gulonate-6-phosphate + H+ in the cytosol. L-ascorbate 6-phosphate lactonase (EC 3.1.1.-), encoded by WP_091939084.1.
- 3-keto-L-gulonate-6-phosphate + H+ -> CO2 + L-Xylulose 5-phosphate in the cytosol. 3-keto-L-gulonate 6-phosphate decarboxylase (EC 4.1.1.85), no gene assigned.
- L-Xylulose 5-phosphate -> L-Ribulose 5-phosphate in the cytosol. L-xylulose 5-phosphate 3-epimerase (EC 5.1.3.22), encoded by WP_091939063.1 or WP_091939065.1.
- L-Ribulose 5-phosphate <-> D-Xylulose 5-phosphate in the cytosol. L-ribulose-phosphate 4-epimerase (EC 5.1.3.4), encoded by WP_091936101.1 or WP_091939065.1.
- H2O + Cyclic diguanosine monophosphate -> H+ + 5-Phosphoguanylyl(3->5)guanosine in the cytosol. 3,5-cyclic-nucleotide phosphodiesterase, encoded by WP_091932583.1 or WP_091933565.1 or WP_091935169.1 or WP_091935530.1 or WP_091935865.1 or WP_091936221.1 or WP_091936666.1 or WP_091937032.1 or WP_091937711.1 or WP_091938874.1 or WP_091939257.1 or WP_091939616.1 or WP_091940079.1 or WP_091940390.1.
- Cytidine + H2O -> Cytosine + D-Ribose in the cytosol. Cytidine hydrolase (EC 3.2.2.8), no gene assigned.
- ATP + D-Ribose -> ADP + H+ + Alpha-D-Ribose 5-phosphate in the cytosol. Ribokinase (EC 2.7.1.15), encoded by WP_091933960.1 or WP_091938903.1.
- Alpha-D-Ribose 1-phosphate <-> Alpha-D-Ribose 5-phosphate in the cytosol. Phosphopentomutase (EC 5.4.2, 5.4.2.2, 5.4.2.7), encoded by WP_091940200.1.
- Diacetylchitobiose-6-phosphate + H2O -> N-Acetyl-D-glucosamine + N-Acetyl-D-glucosamine 6-phosphate in the cytosol. Diacetylchitobiose-6-phosphate hydrolase, no gene assigned.
- ATP + Deoxyribose -> 2-Deoxy-D-ribose 5-phosphate + ADP + H+ in the cytosol. Deoxyribokinase (EC 2.7.1.15), encoded by WP_091933960.1.
- 2-Deoxy-D-ribose 5-phosphate -> Acetaldehyde + Glyceraldehyde 3-phosphate in the cytosol. Deoxyribose-phosphate aldolase (EC 4.1.2.4), no gene assigned.
- D-tartrate -> H2O + Oxaloacetate in the cytosol. D(-)-tartrate dehydratase (EC 4.2.1.81), no gene assigned.
- L-Fucose <-> L-fuculose in the cytosol. L-fucose isomerase (EC 5.3.1.3), encoded by WP_091938416.1.
- ATP + L-fuculose -> ADP + L-Fuculose 1-phosphate + H+ in the cytosol. L-fuculokinase (EC 2.7.1.51), no gene assigned.
- Formyl-CoA + Oxalate <-> Formate + Oxalyl-CoA in the cytosol. Formyl-CoA Transferase (EC 2.8.3.16), encoded by WP_091938391.1 or WP_091938655.1.
- Glycerol 2-phosphate + H2O -> Glycerol + Phosphate in the cytosol. Glycerol-2-phosphate phosphatase (EC 3.1.3.19), encoded by WP_091936590.1.
- D-Glucosamine 6-phosphate + H2O -> D-Fructose 6-phosphate + Ammonium in the cytosol. Glucosamine-6-phosphate deaminase (EC 3.5.99.6), encoded by WP_091933935.1.
- D-Galactarate -> 5-Dehydro-4-deoxy-D-glucarate + H2O in the cytosol. Galactarate dehydratase (EC 4.2.1.42), encoded by WP_091932787.1.
- 5-Dehydro-4-deoxy-D-glucarate -> 2-Hydroxy-3-oxopropanoate + Pyruvate in the cytosol. 5-dehydro-4-deoxyglucarate aldolase (EC 4.1.2.20), encoded by WP_091932768.1.
- Hydroxypyruvate <-> 2-Hydroxy-3-oxopropanoate in the cytosol. Hydroxypyruvate isomerase (EC 5.3.1.22), encoded by WP_091931631.1 or WP_091939518.1.
- 2-Hydroxy-3-oxopropanoate + H+ + NADH <-> (R)-Glycerate + NAD+ in the cytosol. Tartronate semialdehyde reductase (EC 1.1.1.60), encoded by WP_091931635.1 or WP_091932772.1 or WP_091934872.1 or WP_091940611.1.
- L-Galactonate + NAD+ -> H+ + NADH + D-Tagaturonate in the cytosol. L-galactonate oxidoreductase (EC 1.1.1.), encoded by WP_091937027.1 or WP_091939133.1.
- D-Galacturonate <-> D-Tagaturonate in the cytosol. Glucuronate isomerase (D-galacturonate) (EC 5.3.1.12), encoded by WP_091939380.1.
- D-Altronate + NAD+ <-> H+ + NADH + D-Tagaturonate in the cytosol. Tagaturonate reductase (EC 1.1.1.58), encoded by WP_091939131.1.
- D-Galactonate -> 2-Dehydro-3-deoxy-D-galactonate + H2O in the cytosol. Galactonate dehydratase (EC 4.2.1.6), encoded by WP_091934114.1 or WP_091939048.1.
- 2-Dehydro-3-deoxy-D-galactonate + ATP -> 2-Dehydro-3-deoxy-D-galactonate 6-phosphate + ADP + H+ in the cytosol. 2-dehydro-3-deoxygalactonokinase (EC 2.7.1.58), encoded by WP_091935123.1.
- ATP + D-Galactose <-> ADP + Alpha-D-Galactose 1-phosphate + H+ in the cytosol. Galactokinase (EC 2.7.1.6), no gene assigned.
- Alpha-D-Galactose 1-phosphate + UDPglucose <-> D-Glucose 1-phosphate + UDPgalactose in the cytosol. UDPglucose--hexose-1-phosphate uridylyltransferase (EC 2.7.7.12), no gene assigned.
- Maltohexaose + Phosphate <-> D-Glucose 1-phosphate + Maltopentaose in the cytosol. Maltodextrin phosphorylase (maltohexaose) (EC 2.4.1.1), no gene assigned.
- Maltoheptaose + Phosphate <-> D-Glucose 1-phosphate + Maltohexaose in the cytosol. Maltodextrin phosphorylase (maltoheptaose) (EC 2.4.1.1), no gene assigned.
- D-Glucose 1-phosphate <-> D-Glucose 6-phosphate in the cytosol. Phosphoglucomutase (EC 5.4.2.5), encoded by WP_091939633.1 or WP_091939857.1.
- Maltose + Maltohexaose -> D-Glucose + Maltoheptaose in the cytosol. Amylomaltase (maltohexaose) (EC 2.4.1.25), encoded by WP_091940192.1.
- D-Glucose <-> D-Fructose in the cytosol. Xylose isomerase (EC 5.3.1.5), no gene assigned.
- ATP + D-Fructose -> ADP + D-Fructose 6-phosphate + H+ in the cytosol. Hexokinase (D-fructose:ATP) (EC 2.7.1.4), encoded by WP_091938934.1.
- Maltose + Maltopentaose -> D-Glucose + Maltohexaose in the cytosol. Amylomaltase (maltopentaose) (EC 2.4.1.25), encoded by WP_091940192.1.
- Maltopentaose -> Maltotriosyltrehalose in the cytosol. Maltooligosyltrehalose synthase (maltopentaose), no gene assigned.
- H2O + Maltotriosyltrehalose -> Maltotriose + Trehalose in the cytosol. Maltooligosyltrehalose trehalohydrolase (maltotriosyltrehalose), no gene assigned.
- Maltose + Maltotriose -> D-Glucose + Maltotetraose in the cytosol. Amylomaltase (maltotriose) (EC 2.4.1.25), encoded by WP_091940192.1.
- Maltose + Maltotetraose -> D-Glucose + Maltopentaose in the cytosol. Amylomaltase (maltotetraose) (EC 2.4.1.25), encoded by WP_091940192.1.
- Trehalose <-> Maltose in the cytosol. Maltose trehalose isomerase (EC 5.4.99.16), no gene assigned.
- UDPglucose <-> UDPgalactose in the cytosol. UDPglucose 4-epimerase (EC 5.1.3.2), encoded by WP_091932139.1 or WP_091937095.1 or WP_091937130.1 or WP_091939517.1.
- Beta D-Galactose -> D-Galactose in the periplasm. Aldose-1-epimerase (EC 5.1.3.3), encoded by WP_091937833.1.
- D-Glucarate -> 5-Dehydro-4-deoxy-D-glucarate + H2O in the cytosol. Glucarate dehydratase (EC 4.2.1.40), encoded by WP_091932764.1 or WP_091933986.1.
- Galactitol 1-phosphate + NAD+ <-> H+ + NADH + D-Tagatose 6-phosphate in the cytosol. Galactitol-1-phosphate dehydrogenase (EC 1.1.1.251, 1.1.1.), encoded by WP_091939133.1.
- ATP + D-Tagatose 6-phosphate -> ADP + H+ + D-Tagatose 1,6-biphosphate in the cytosol. Phosphofructokinase (EC 2.7.1.56), no gene assigned.
- D-Glucuronate <-> D-Fructuronate in the cytosol. Glucuronate isomerase (D-glucuronate) (EC 5.3.1.12), encoded by WP_091939380.1.
- D-Mannonate + NAD+ <-> D-Fructuronate + H+ + NADH in the cytosol. Mannonate oxidoreductase (EC 1.1.1.57), encoded by WP_091939394.1.
- (3S)-3-Hydroxyadipyl-CoA + NAD+ <-> H+ + NADH + 3-Oxoadipyl-CoA in the cytosol. 3-hydroxyadipyl-CoA dehydrogenase (NAD+) (EC 1.1.1.35), encoded by WP_091939190.1.
- H+ + Hydroxypyruvate + NADH -> (R)-Glycerate + NAD+ in the cytosol. Hydroxypyruvate reductase (NADH) (EC 1.1.1.81), encoded by WP_091932582.1 or WP_091936348.1 or WP_091937030.1 or WP_091938984.1 or WP_091939111.1.
- H+ + Hydroxypyruvate + NADPH -> (R)-Glycerate + NADP+ in the cytosol. Hydroxypyruvate reductase (NADPH) (EC 1.1.1.81), encoded by WP_091936348.1 or WP_091938984.1.
- Acetyl-CoA + Hexanoate (n-C6:0) -> Acetate + Hexanoyl-CoA (n-C6:0CoA) in the cytosol. Acetyl-CoA:hexanoate-CoA transferase (EC 2.8.3.8), encoded by WP_091938862.1 and WP_091939212.1.
- 5-Dehydro-D-gluconate + H+ + NADH <-> L-Idonate + NAD+ in the cytosol. L-idonate 5-dehydrogenase (EC 1.1.1.366), encoded by WP_091938385.1.
- 5-Dehydro-D-gluconate + H+ + NADPH -> L-Idonate + NADP+ in the cytosol. L-indonate 5-dehydrogenase (NADP) (EC 1.1.1.264), encoded by WP_091938385.1.
- Myo-Inositol + NADP+ <-> H+ + NADPH + 2-Inosose in the cytosol. Ketoinositol reductase, encoded by WP_091933930.1 or WP_091934705.1.
- D-Malate + NAD+ -> CO2 + NADH + Pyruvate in the cytosol. Malate decarboxylating oxidoreductase (decarboxylating) (EC 1.1.1.83), encoded by WP_091937303.1.
- D-Mannonate -> 2-Dehydro-3-deoxy-D-gluconate + H2O in the cytosol. D-mannonate hydrolyase (EC 4.2.1.8), encoded by WP_091939392.1.
- 2-Oxobutanoate + CoA -> Formate + Propanoyl-CoA in the cytosol. 2-Oxobutanoate formate lyase (EC 2.3.1.54), encoded by WP_091938176.1 or (WP_091938176.1 and WP_091938178.1).
- ATP + CoA + Phenylacetic acid -> AMP + Phenylacetyl-CoA + Diphosphate in the cytosol. Phenylacetate-CoA ligase (EC 6.2.1.30), encoded by WP_091940051.1.
- 2-Phosphoglycolate + H2O -> Glycolate + Phosphate in the cytosol. Phosphoglycolate phosphatase (EC 3.1.3.18), encoded by WP_091935915.1 or WP_091936834.1 or WP_091937872.1 or WP_091939633.1.
- D-Mannose 1-phosphate <-> D-Mannose 6-phosphate in the cytosol. Phosphomannomutase (EC 5.4.2.8), encoded by WP_091932144.1.
- H2O + Propanal + Ferredoxin (oxidized form 4:2) -> 3 H+ + Propionate (n-C3:0) + Ferredoxin (reduced form 4:2) in the cytosol. Propanal:ferredoxin oxidoreductase, encoded by WP_091931882.1.
- H2O + Sucrose -> D-Fructose + D-Glucose in the cytosol. Sucrose hydrolyzing enzyme (EC 3.2.1.48), no gene assigned.
- L-tartrate -> H2O + Oxaloacetate in the cytosol. L(+)-tartrate dehydratase (EC 4.2.1.32), encoded by (WP_091940498.1 and WP_091940500.1) or (WP_091940498.1 and WP_091940724.1).
- H2O + Trehalose -> 2 D-Glucose in the periplasm. Alpha,alpha-trehalase (periplasm) (EC 3.2.1.28), no gene assigned.
- D-Xylose <-> D-Xylulose in the cytosol. Xylose isomerase (EC 5.3.1.5), no gene assigned.
- ATP + D-Xylulose -> ADP + H+ + D-Xylulose 5-phosphate in the cytosol. Xylulokinase (EC 2.7.1.17), encoded by WP_091936345.1 or WP_091939080.1.
- ATP + L-Xylulose -> ADP + H+ + L-Xylulose 5-phosphate in the cytosol. L-xylulokinase (EC 2.7.1.53), encoded by WP_091938917.1.

Genes: WP_091934844.1, WP_091934643.1, WP_091939619.1, WP_091938862.1, WP_091939212.1, WP_091931882.1, WP_091931812.1, WP_091940080.1, WP_091940077.1, WP_091937198.1, WP_091937703.1, WP_091936383.1, WP_091938364.1, WP_091939129.1, WP_091940192.1, WP_091932325.1, WP_091939940.1, WP_091939084.1, WP_091932583.1, WP_091933565.1, WP_091935169.1, WP_091935530.1, WP_091935865.1, WP_091936221.1, WP_091936666.1, WP_091937032.1, WP_091937711.1, WP_091938874.1, WP_091939257.1, WP_091939616.1, WP_091940079.1, WP_091940390.1, WP_091935123.1, WP_091939125.1, WP_091939048.1, WP_091937585.1, WP_091933960.1, WP_091938416.1, WP_091936970.1, WP_091937822.1, WP_091938391.1, WP_091938655.1, WP_091936590.1, WP_091938725.1, WP_091933935.1, WP_091932787.1, WP_091937027.1, WP_091939133.1, WP_091934114.1, WP_091937833.1, WP_091932768.1, WP_091932764.1, WP_091933986.1, WP_091933976.1, WP_091939801.1, WP_091939080.1, WP_091939380.1, WP_091939190.1, WP_091938934.1, WP_091940603.1, WP_091931631.1, WP_091939518.1, WP_091932582.1, WP_091936348.1, WP_091937030.1, WP_091938984.1, WP_091939111.1, WP_091938385.1, WP_091933930.1, WP_091934705.1, WP_091937303.1, WP_091939394.1, WP_091940404.1, WP_091935194.1, WP_091938856.1, WP_091940408.1, WP_091934228.1, WP_091938854.1, WP_091933246.1, WP_091939955.1, WP_091936385.1, WP_091939392.1, WP_091938176.1, WP_091938178.1, WP_091938389.1, WP_091940051.1, WP_091935915.1, WP_091936834.1, WP_091937872.1, WP_091939633.1, WP_091939857.1, WP_091932144.1, WP_091936673.1, WP_091937830.1, WP_091940200.1, WP_091939274.1, WP_091938903.1, WP_091936101.1, WP_091939065.1, WP_091939131.1, WP_091940498.1, WP_091940500.1, WP_091940724.1, WP_091937514.1, WP_091931635.1, WP_091932772.1, WP_091934872.1, WP_091940611.1, WP_091932139.1, WP_091937095.1, WP_091937130.1, WP_091939517.1, WP_091939063.1, WP_091936345.1, WP_091938917.1

Subsystem: Alternate Carbon Metabolism